Regulon: LOC104824114 targets
Species: Tarenaya hassleriana
Database: PlantRegMap
Product: protein SHOOT GRAVITROPISM 5-like
Method: promoter scan with the factor's binding motif, no further support

Genes with the motif in their promoter (1188):
LOC104798325, LOC104798387, LOC104798388, LOC104798406, LOC104798429, LOC104798432, LOC104798446, LOC104798456, LOC104798482, LOC104798541, LOC104798546, LOC104798579, LOC104798582, LOC104798591, LOC104798641, LOC104798645, LOC104798646, LOC104798665, LOC104798666, LOC104798703, LOC104798755, LOC104798797, LOC104798803, LOC104798805, LOC104798819,
LOC104798827, LOC104798838, LOC104798850, LOC104798858, LOC104798870, LOC104798899, LOC104798926, LOC104798928, LOC104798956, LOC104798958, LOC104798960, LOC104798979, LOC104798988, LOC104799045, LOC104799140, LOC104799175, LOC104799215, LOC104799342, LOC104799446, LOC104799457, LOC104799462, LOC104799491, LOC104799511, LOC104799546, LOC104799547,
LOC104799577, LOC104799636, LOC104799657, LOC104799659, LOC104799667, LOC104799674, LOC104799683, LOC104799689, LOC104799704, LOC104799718, LOC104799747, LOC104799832, LOC104799842, LOC104799891, LOC104799892, LOC104799913, LOC104799928, LOC104799929, LOC104799949, LOC104799970, LOC104799978, LOC104799983, LOC104799993, LOC104800013, LOC104800049,
LOC104800054, LOC104800075, LOC104800157, LOC104800160, LOC104800182, LOC104800202, LOC104800226, LOC104800245, LOC104800257, LOC104800312, LOC104800356, LOC104800379, LOC104800383, LOC104800414, LOC104800464, LOC104800495, LOC104800504, LOC104800545, LOC104800562, LOC104800565, LOC104800590, LOC104800622, LOC104800624, LOC104800663, LOC104800709,
LOC104800710, LOC104800728, LOC104800735, LOC104800740, LOC104800741, LOC104800807, LOC104800824, LOC104800834, LOC104800855, LOC104800883, LOC104800894, LOC104800948, LOC104800956, LOC104800965, LOC104800972, LOC104801029, LOC104801059, LOC104801077, LOC104801124, LOC104801164, LOC104801167, LOC104801168, LOC104801180, LOC104801200, LOC104801274,
LOC104801299, LOC104801423, LOC104801467, LOC104801509, LOC104801540, LOC104801583, LOC104801596, LOC104801610, LOC104801666, LOC104801706, LOC104801718, LOC104801723, LOC104801730, LOC104801752, LOC104801779, LOC104801791, LOC104801795, LOC104801798, LOC104801861, LOC104801882, LOC104801888, LOC104801968, LOC104801981, LOC104801982, LOC104802022,
LOC104802030, LOC104802045, LOC104802118, LOC104802126, LOC104802139, LOC104802148, LOC104802188, LOC104802261, LOC104802271, LOC104802335, LOC104802375, LOC104802413, LOC104802431, LOC104802463, LOC104802562, LOC104802563, LOC104802566, LOC104802578, LOC104802605, LOC104802634, LOC104802658, LOC104802665, LOC104802681, LOC104802700, LOC104802705,
LOC104802717, LOC104802748, LOC104802769, LOC104802772, LOC104802773, LOC104802792, LOC104802826, LOC104802843, LOC104802861, LOC104802880, LOC104802885, LOC104802896, LOC104802965, LOC104802992, LOC104803001, LOC104803002, LOC104803005, LOC104803027, LOC104803039, LOC104803051, LOC104803053, LOC104803088, LOC104803153, LOC104803158, LOC104803205,
LOC104803206, LOC104803211, LOC104803269, LOC104803282, LOC104803313, LOC104803314, LOC104803321, LOC104803333, LOC104803334, LOC104803360, LOC104803365, LOC104803366, LOC104803390, LOC104803396, LOC104803409, LOC104803467, LOC104803509, LOC104803519, LOC104803524, LOC104803532, LOC104803536, LOC104803551, LOC104803563, LOC104803583, LOC104803600,
LOC104803601, LOC104803628, LOC104803686, LOC104803723, LOC104803754, LOC104803816, LOC104803826, LOC104803848, LOC104803871, LOC104803993, LOC104804050, LOC104804099, LOC104804230, LOC104804282, LOC104804303, LOC104804354, LOC104804355, LOC104804374, LOC104804376, LOC104804379, LOC104804382, LOC104804390, LOC104804401, LOC104804430, LOC104804431,
LOC104804434, LOC104804465, LOC104804488, LOC104804566, LOC104804567, LOC104804597, LOC104804611, LOC104804620, LOC104804628, LOC104804639, LOC104804646, LOC104804761, LOC104804861, LOC104804867, LOC104804911, LOC104804912, LOC104804963, LOC104805000, LOC104805054, LOC104805072, LOC104805088, LOC104805125, LOC104805128, LOC104805129, LOC104805171,
LOC104805178, LOC104805194, LOC104805210, LOC104805229, LOC104805230, LOC104805272, LOC104805274, LOC104805295, LOC104805375, LOC104805396, LOC104805439, LOC104805475, LOC104805478, LOC104805529, LOC104805531, LOC104805585, LOC104805612, LOC104805614, LOC104805623, LOC104805656, LOC104805657, LOC104805659, LOC104805669, LOC104805763, LOC104805779,
LOC104805812, LOC104805866, LOC104805924, LOC104805939, LOC104806003, LOC104806009, LOC104806067, LOC104806150, LOC104806164, LOC104806220, LOC104806234, LOC104806249, LOC104806251, LOC104806266, LOC104806299, LOC104806320, LOC104806346, LOC104806347, LOC104806391, LOC104806400, LOC104806412, LOC104806494, LOC104806496, LOC104806498, LOC104806563,
LOC104806567, LOC104806579, LOC104806614, LOC104806624, LOC104806655, LOC104806657, LOC104806659, LOC104806683, LOC104806714, LOC104806723, LOC104806729, LOC104806761, LOC104806804, LOC104806846, LOC104806915, LOC104806924, LOC104806945, LOC104806958, LOC104806978, LOC104806984, LOC104807051, LOC104807072, LOC104807078, LOC104807080, LOC104807097,
LOC104807156, LOC104807159, LOC104807171, LOC104807175, LOC104807176, LOC104807186, LOC104807254, LOC104807303, LOC104807308, LOC104807350, LOC104807380, LOC104807408, LOC104807440, LOC104807447, LOC104807470, LOC104807471, LOC104807496, LOC104807516, LOC104807610, LOC104807616, LOC104807652, LOC104807671, LOC104807684, LOC104807698, LOC104807702,
LOC104807721, LOC104807732, LOC104807733, LOC104807764, LOC104807813, LOC104807814, LOC104807855, LOC104807861, LOC104807907, LOC104807927, LOC104807950, LOC104808015, LOC104808035, LOC104808095, LOC104808114, LOC104808130, LOC104808137, LOC104808138, LOC104808188, LOC104808206, LOC104808207, LOC104808230, LOC104808244, LOC104808392, LOC104808406,
LOC104808420, LOC104808435, LOC104808438, LOC104808443, LOC104808445, LOC104808450, LOC104808451, LOC104808454, LOC104808483, LOC104808581, LOC104808582, LOC104808583, LOC104808588, LOC104808590, LOC104808596, LOC104808638, LOC104808645, LOC104808658, LOC104808662, LOC104808671, LOC104808696, LOC104808735, LOC104808780, LOC104808783, LOC104808806,
LOC104808814, LOC104808821, LOC104808822, LOC104808833, LOC104808853, LOC104808859, LOC104808900, LOC104808908, LOC104808924, LOC104808951, LOC104808984, LOC104809012, LOC104809037, LOC104809049, LOC104809069, LOC104809100, LOC104809106, LOC104809138, LOC104809191, LOC104809215, LOC104809240, LOC104809299, LOC104809317, LOC104809409, LOC104809415,
LOC104809423, LOC104809458, LOC104809565, LOC104809570, LOC104809576, LOC104809596, LOC104809715, LOC104809741, LOC104809767, LOC104809789, LOC104809866, LOC104809915, LOC104809933, LOC104809946, LOC104809948, LOC104809958, LOC104809959, LOC104809962, LOC104809980, LOC104810002, LOC104810025, LOC104810033, LOC104810137, LOC104810272, LOC104810291,
LOC104810321, LOC104810330, LOC104810358, LOC104810386, LOC104810394, LOC104810419, LOC104810421, LOC104810452, LOC104810484, LOC104810490, LOC104810509, LOC104810542, LOC104810562, LOC104810583, LOC104810588, LOC104810595, LOC104810598, LOC104810639, LOC104810666, LOC104810700, LOC104810701, LOC104810709, LOC104810747, LOC104810797, LOC104810798,
LOC104810847, LOC104810863, LOC104810890, LOC104810941, LOC104810953, LOC104810966, LOC104811004, LOC104811010, LOC104811052, LOC104811068, LOC104811076, LOC104811078, LOC104811088, LOC104811092, LOC104811129, LOC104811184, LOC104811202, LOC104811209, LOC104811243, LOC104811247, LOC104811255, LOC104811394, LOC104811400, LOC104811406, LOC104811480,
LOC104811499, LOC104811568, LOC104811578, LOC104811648, LOC104811660, LOC104811688, LOC104811716, LOC104811775, LOC104811777, LOC104811780, LOC104811853, LOC104811886, LOC104811911, LOC104811946, LOC104811950, LOC104811975, LOC104811982, LOC104811986, LOC104812001, LOC104812034, LOC104812055, LOC104812056, LOC104812114, LOC104812122, LOC104812123,
LOC104812162, LOC104812199, LOC104812212, LOC104812238, LOC104812253, LOC104812262, LOC104812312, LOC104812330, LOC104812332, LOC104812355, LOC104812428, LOC104812455, LOC104812476, LOC104812508, LOC104812524, LOC104812539, LOC104812541, LOC104812579, LOC104812638, LOC104812687, LOC104812729, LOC104812767, LOC104812780, LOC104812784, LOC104812811,
LOC104812830, LOC104812873, LOC104812890, LOC104812967, LOC104813032, LOC104813100, LOC104813106, LOC104813130, LOC104813155, LOC104813175, LOC104813176, LOC104813190, LOC104813192, LOC104813201, LOC104813256, LOC104813313, LOC104813325, LOC104813355, LOC104813385, LOC104813386, LOC104813395, LOC104813400, LOC104813426, LOC104813466, LOC104813482,
LOC104813502, LOC104813516, LOC104813537, LOC104813548, LOC104813560, LOC104813575, LOC104813583, LOC104813593, LOC104813630, LOC104813671, LOC104813684, LOC104813724, LOC104813728, LOC104813746, LOC104813759, LOC104813760, LOC104813780, LOC104813801, LOC104813842, LOC104813876, LOC104813911, LOC104813928, LOC104813935, LOC104813955, LOC104813983,
LOC104813992, LOC104814061, LOC104814064, LOC104814086, LOC104814098, LOC104814107, LOC104814117, LOC104814130, LOC104814232, LOC104814238, LOC104814280, LOC104814310, LOC104814342, LOC104814438, LOC104814442, LOC104814445, LOC104814500, LOC104814510, LOC104814551, LOC104814564, LOC104814639, LOC104814677, LOC104814691, LOC104814710, LOC104814711,
LOC104814719, LOC104814755, LOC104814800, LOC104814814, LOC104814854, LOC104814938, LOC104814954, LOC104814996, LOC104815050, LOC104815057, LOC104815117, LOC104815126, LOC104815201, LOC104815203, LOC104815222, LOC104815224, LOC104815245, LOC104815274, LOC104815321, LOC104815340, LOC104815343, LOC104815351, LOC104815380, LOC104815396, LOC104815436,
LOC104815457, LOC104815464, LOC104815500, LOC104815556, LOC104815577, LOC104815627, LOC104815652, LOC104815653, LOC104815676, LOC104815752, LOC104815753, LOC104815763, LOC104815783, LOC104815789, LOC104815821, LOC104815835, LOC104815839, LOC104815849, LOC104815879, LOC104815884, LOC104815934, LOC104815938, LOC104815947, LOC104815950, LOC104815959,
LOC104815960, LOC104815975, LOC104815987, LOC104815994, LOC104816041, LOC104816067, LOC104816078, LOC104816128, LOC104816139, LOC104816145, LOC104816203, LOC104816220, LOC104816230, LOC104816269, LOC104816273, LOC104816298, LOC104816300, LOC104816313, LOC104816332, LOC104816337, LOC104816362, LOC104816370, LOC104816373, LOC104816390, LOC104816391,
LOC104816412, LOC104816424, LOC104816442, LOC104816469, LOC104816496, LOC104816509, LOC104816512, LOC104816515, LOC104816518, LOC104816535, LOC104816567, LOC104816574, LOC104816654, LOC104816694, LOC104816736, LOC104816777, LOC104816782, LOC104816808, LOC104816816, LOC104816848, LOC104816855, LOC104816856, LOC104816870, LOC104816920, LOC104816944,
LOC104816994, LOC104817068, LOC104817075, LOC104817102, LOC104817115, LOC104817147, LOC104817190, LOC104817240, LOC104817257, LOC104817274, LOC104817283, LOC104817313, LOC104817362, LOC104817452, LOC104817513, LOC104817591, LOC104817656, LOC104817669, LOC104817687, LOC104817711, LOC104817735, LOC104817752, LOC104817759, LOC104817766, LOC104817830,
LOC104817848, LOC104817851, LOC104817863, LOC104817883, LOC104817912, LOC104817941, LOC104817959, LOC104817968, LOC104817996, LOC104818004, LOC104818063, LOC104818101, LOC104818109, LOC104818184, LOC104818189, LOC104818200, LOC104818206, LOC104818207, LOC104818237, LOC104818254, LOC104818311, LOC104818315, LOC104818317, LOC104818322, LOC104818335,
LOC104818371, LOC104818395, LOC104818404, LOC104818457, LOC104818464, LOC104818520, LOC104818566, LOC104818577, LOC104818581, LOC104818591, LOC104818637, LOC104818694, LOC104818714, LOC104818769, LOC104818770, LOC104818771, LOC104818772, LOC104818824, LOC104818853, LOC104818870, LOC104818880, LOC104818899, LOC104818905, LOC104818913, LOC104818980,
LOC104818996, LOC104819084, LOC104819127, LOC104819129, LOC104819170, LOC104819193, LOC104819219, LOC104819247, LOC104819262, LOC104819275, LOC104819288, LOC104819295, LOC104819341, LOC104819356, LOC104819383, LOC104819398, LOC104819399, LOC104819426, LOC104819452, LOC104819453, LOC104819473, LOC104819474, LOC104819495, LOC104819507, LOC104819538,
LOC104819547, LOC104819555, LOC104819618, LOC104819644, LOC104819647, LOC104819650, LOC104819656, LOC104819674, LOC104819710, LOC104819717, LOC104819778, LOC104819808, LOC104819809, LOC104819834, LOC104819840, LOC104819863, LOC104819938, LOC104819941, LOC104819990, LOC104820076, LOC104820106, LOC104820135, LOC104820141, LOC104820229, LOC104820237,
LOC104820261, LOC104820288, LOC104820289, LOC104820292, LOC104820293, LOC104820317, LOC104820377, LOC104820392, LOC104820408, LOC104820422, LOC104820424, LOC104820454, LOC104820517, LOC104820538, LOC104820543, LOC104820548, LOC104820566, LOC104820576, LOC104820614, LOC104820622, LOC104820653, LOC104820736, LOC104820747, LOC104820787, LOC104820855,
LOC104820874, LOC104820895, LOC104820908, LOC104820911, LOC104820915, LOC104820943, LOC104820980, LOC104821000, LOC104821018, LOC104821042, LOC104821044, LOC104821054, LOC104821055, LOC104821086, LOC104821091, LOC104821104, LOC104821164, LOC104821176, LOC104821239, LOC104821268, LOC104821306, LOC104821352, LOC104821405, LOC104821411, LOC104821479,
LOC104821498, LOC104821551, LOC104821556, LOC104821599, LOC104821610, LOC104821625, LOC104821629, LOC104821644, LOC104821753, LOC104821805, LOC104821806, LOC104821811, LOC104821813, LOC104821895, LOC104821919, LOC104821950, LOC104821972, LOC104822024, LOC104822143, LOC104822182, LOC104822184, LOC104822215, LOC104822216, LOC104822222, LOC104822237,
LOC104822257, LOC104822289, LOC104822303, LOC104822327, LOC104822330, LOC104822336, LOC104822436, LOC104822437, LOC104822461, LOC104822496, LOC104822516, LOC104822530, LOC104822598, LOC104822618, LOC104822657, LOC104822664, LOC104822669, LOC104822678, LOC104822692, LOC104822725, LOC104822806, LOC104822822, LOC104822849, LOC104822856, LOC104822873,
LOC104822876, LOC104822884, LOC104822936, LOC104822972, LOC104822992, LOC104823000, LOC104823025, LOC104823046, LOC104823060, LOC104823080, LOC104823129, LOC104823160, LOC104823193, LOC104823202, LOC104823209, LOC104823226, LOC104823230, LOC104823238, LOC104823240, LOC104823262, LOC104823275, LOC104823284, LOC104823286, LOC104823346, LOC104823358,
LOC104823368, LOC104823375, LOC104823469, LOC104823481, LOC104823482, LOC104823489, LOC104823508, LOC104823509, LOC104823512, LOC104823582, LOC104823598, LOC104823608, LOC104823701, LOC104823708, LOC104823731, LOC104823733, LOC104823741, LOC104823744, LOC104823751, LOC104823754, LOC104823807, LOC104823809, LOC104823832, LOC104823841, LOC104823901,
LOC104823939, LOC104823943, LOC104824041, LOC104824084, LOC104824123, LOC104824124, LOC104824150, LOC104824152, LOC104824157, LOC104824184, LOC104824244, LOC104824270, LOC104824291, LOC104824317, LOC104824339, LOC104824356, LOC104824360, LOC104824391, LOC104824401, LOC104824410, LOC104824421, LOC104824431, LOC104824453, LOC104824460, LOC104824483,
LOC104824560, LOC104824615, LOC104824628, LOC104824671, LOC104824676, LOC104824683, LOC104824684, LOC104824693, LOC104824703, LOC104824761, LOC104824822, LOC104824831, LOC104824846, LOC104824849, LOC104824852, LOC104824889, LOC104824896, LOC104824897, LOC104824969, LOC104824973, LOC104824983, LOC104825006, LOC104825038, LOC104825045, LOC104825050,
LOC104825102, LOC104825114, LOC104825267, LOC104825297, LOC104825335, LOC104825383, LOC104825422, LOC104825428, LOC104825457, LOC104825461, LOC104825462, LOC104825497, LOC104825510, LOC104825512, LOC104825559, LOC104825563, LOC104825575, LOC104825576, LOC104825608, LOC104825615, LOC104825626, LOC104825646, LOC104825649, LOC104825701, LOC104825758,
LOC104825789, LOC104825792, LOC104825895, LOC104825900, LOC104825950, LOC104825979, LOC104826013, LOC104826015, LOC104826017, LOC104826026, LOC104826053, LOC104826057, LOC104826061, LOC104826104, LOC104826117, LOC104826124, LOC104826204, LOC104826209, LOC104826221, LOC104826236, LOC104826237, LOC104826241, LOC104826256, LOC104826268, LOC104826321,
LOC104826384, LOC104826420, LOC104826530, LOC104826545, LOC104826548, LOC104826580, LOC104826621, LOC104826624, LOC104826661, LOC104826662, LOC104826667, LOC104826677, LOC104826680, LOC104826690, LOC104826695, LOC104826994, LOC104827040, LOC104827044, LOC104827046, LOC104827047, LOC104827048, LOC104827084, LOC104827097, LOC104827109, LOC104827120,
LOC104827122, LOC104827225, LOC104827230, LOC104827308, LOC104827310, LOC104827353, LOC104827376, LOC104827379, LOC104827443, LOC104827507, LOC104827540, LOC104827544, LOC104827559, LOC104827611, LOC104827628, LOC104827640, LOC104827665, LOC104827667, LOC104827735, LOC104827761, TRNAA-UGC, TRNAE-CUC, TRNAF-GAA, TRNAG-GCC, TRNAI-UAU,
TRNAL-AAG, TRNAL-CAA, TRNAL-CAG, TRNAL-UAA, TRNAN-GUU, TRNAP-AGG, TRNAP-UGG, TRNAQ-CUG, TRNAR-CCU, TRNAR-UCU, TRNAT-UGU, TRNAW-CCA, TRNAY-GUA
